CTP biosynthesis via de novo pathway in Methanotorris formicicus Mc-S-70

Class: Pyrimidine metabolism. Proteins placed by automatic annotation (unreviewed entries).

Sub-pathway: UDP from UMP (UMPK route)
Step 1 of 1: UMP kinase (EC 2.7.4.22). Genes: pyrH (MetfoDRAFT_1379, H1L005)
  UMP + ATP = UDP + ADP [RHEA:24400]

Sub-pathway: CTP from UDP
Step 2 of 2: CTP synthase (glutamine hydrolyzing) (EC 6.3.4.2). Genes: pyrG (MetfoDRAFT_1793, H1L169)
  UTP + L-glutamine + ATP + H2O = CTP + L-glutamate + ADP + phosphate + 2 H(+) [RHEA:26426]
  UTP + NH4(+) + ATP = CTP + ADP + phosphate + 2 H(+) [RHEA:16597]
  L-glutamine + H2O = L-glutamate + NH4(+) [RHEA:15889]
